Organism: Avicennia marina
Source: MapMan bin assignment (PLAZA 5.0)

Genes assigned to this bin (3):
- MSTRG.24472
- MSTRG.9684
- MSTRG.4360

MapMan bin: Photosynthesis > photophosphorylation > photosystem II > assembly > thylakoid biogenesis factor (CPSFL1)
Identifier: 1.1.1.3.25
Parent bin: Photosynthesis > photophosphorylation > photosystem II > assembly
